Organism: Thiosulfativibrio zosterae AkT22, genome GCF_011398155.1 (Gammaproteobacteria); 4 of 4 orthologous groups of one pathway present.

- SerA, Phosphoglycerate dehydrogenase (COG0111; EC 1.1.1.95): THMIRH_RS03185 (WP_173290681.1, 376 aa)
- SerC, Phosphoserine aminotransferase (COG1932; EC 2.6.1.52): THMIRH_RS06815 (WP_173291377.1, 354 aa)
- SerB, Phosphoserine phosphatase (COG0560; EC 3.1.3.3): THMIRH_RS03990 (WP_173290878.1, 279 aa), THMIRH_RS04975 (WP_173291056.1, 218 aa)
- GlyA, Glycine/serine hydroxymethyltransferase (COG0112; EC 2.1.2.1): THMIRH_RS05180 (WP_173291094.1, 423 aa)

Pathway or system: Serine biosynthesis.
